Organism: Epicoccum nigrum. Proteins placed by automatic annotation (unreviewed entries).

Member: glutathione gamma-glutamate hydrolase (EC 3.4.19.13); gamma-glutamyltransferase (EC 2.3.2.2). Genes: B5807_01564 (A0A1Y2MBI7)
  an S-substituted glutathione + H2O = an S-substituted L-cysteinylglycine + L-glutamate [RHEA:59468]
  glutathione + H2O = L-cysteinylglycine + L-glutamate [RHEA:28807]
  an N-terminal (5-L-glutamyl)-[peptide] + an alpha-amino acid = 5-L-glutamyl amino acid + an N-terminal L-alpha-aminoacyl-[peptide] [RHEA:23904]

Pathway: glutathione metabolism (sulfur metabolism) in Epicoccum nigrum.
